Organism: Caenorhabditis elegans

Inferred computationally, by protein orthology, from the curated human pathway; names of forms and residue numbers follow that pathway's proteins.

Steps (the source gives no order):

1. HEXB cleaves the terminal GlcNAc from keratan sulfate
Inputs: H2O + GlcNAc-Gal-GlcNAc(S)-Gal
Outputs: GlcNAc + Gal-GlcNAc(S)-Gal
Location: lysosomal lumen
Enzyme or catalyst: bHEXB, beta-N-acetylhexosaminidase activity (EC 3.2.1.52)
Where:
  GlcNAc-Gal-GlcNAc(S)-Gal = beta-D-GlcpNAc-(1->3)-beta-D-Galp-(1->4)-beta-D-GlcpNAc6S-(1->3)-D-Galp
  GlcNAc = aldehydo-N-acetyl-D-glucosamine
  Gal-GlcNAc(S)-Gal = beta-D-Galp-(1->4)-beta-D-GlcpNAc6S-(1->3)-D-Galp
  bHEXB = complex of 2 HEXB dimer
  HEXB dimer = complex of 2 Mature HEXB
  Mature HEXB = complex of hex-1 {L-cystine (cross-link) at 137, L-cystine (cross-link) at 309}, hex-1 {L-cystine (cross-link) at 93}, hex-1 {L-cystine (cross-link) at 360}
References, PMID: 2971395

2. HEXA cleaves the terminal GlcNAc from keratan sulfate
Inputs: H2O + GlcNAc-Gal-GlcNAc(S)-Gal
Outputs: GlcNAc + Gal-GlcNAc(S)-Gal
Location: lysosomal lumen
Enzyme or catalyst: bHEXA, beta-N-acetylhexosaminidase activity (EC 3.2.1.52)
Where:
  bHEXA = complex of HEXA dimer, HEXB dimer
  HEXA dimer = complex of 2 Mature HEXA
  Mature HEXA = complex of hex-1 {L-cystine (cross-link) at 58}, hex-1 {L-cystine (cross-link) at 104}
References, PMID: 2971395

3. GLB1 hydrolyses a glycosaminoglycan
Inputs: H2O + Gal-GlcNAc(S)-Gal-GlcNAc(S)-Gal
Outputs: GlcNAc(S)-Gal-GlcNAc(S)-Gal + alpha-D-galactose
Location: lysosomal lumen
Enzyme or catalyst: BGAL, beta-galactosidase activity (EC 3.2.1.23)
Where:
  Gal-GlcNAc(S)-Gal-GlcNAc(S)-Gal = beta-D-Galp-(1->4)-beta-D-GlcpNAc6S-(1->3)-beta-D-Galp-(1->4)-beta-D-GlcpNAc6S-(1->3)-D-Galp
  GlcNAc(S)-Gal-GlcNAc(S)-Gal = beta-D-GlcpNAc6S-(1->3)-beta-D-Galp-(1->4)-beta-D-GlcpNAc6S-(1->3)-D-Galp
  BGAL = any of GLB1 dimer, bgal-1
  GLB1 dimer = complex of 2 Homologues of GLB1
  Homologues of GLB1 = any of bgal-2, bgal-1
References, PMID: 5822067, 1907800, 1928092

Participating genes (3): bgal-1, bgal-2, hex-1

Pathway: Keratan sulfate degradation
Reactome R-CEL-2022857; GO: keratan sulfate proteoglycan catabolic process (GO:0042340)

Parent pathway: Keratan sulfate/keratin metabolism

References, PMID: 15647514, 2531691